Organism: Thioalkalivibrio versutus. Proteins placed by automatic annotation (unreviewed entries).

Member: acyl phosphate:glycerol-3-phosphate acyltransferase (EC 2.3.1.275). Genes: plsY (TVD_12870, A0A0G3GBK8)
  an acyl phosphate + sn-glycerol 3-phosphate = a 1-acyl-sn-glycero-3-phosphate + phosphate [RHEA:34075]
Member: phosphate acyltransferase (EC 2.3.1.274). Genes: plsX (TVD_08540, A0A0G3G990)
  a fatty acyl-[ACP] + phosphate = an acyl phosphate + holo-[ACP] [RHEA:42292]

Pathway: phospholipid metabolism (lipid metabolism) in Thioalkalivibrio versutus.
